A KEGG organism pathway
Organism: Spirillospora sp. NBC_01491 (Prokaryotes > Bacteria > Actinomycetota > Spirillospora)
Genes are placed on KEGG's reference pathway by orthology. The organism may not use every step.

[Reaction sequence 1]
(1) 5-Phospho-alpha-D-ribose 1-diphosphate + L-Glutamine => 5-Phosphoribosylamine. 5-Phosphoribosylamine + Diphosphate + L-Glutamate <=> L-Glutamine + 5-Phospho-alpha-D-ribose 1-diphosphate + H2O (R01072, EC 2.4.2.14). Catalysed by amidophosphoribosyltransferase: purF (OHA34_21980).
(2) 5-Phosphoribosylamine => 5'-Phosphoribosylglycinamide. ATP + 5-Phosphoribosylamine + Glycine <=> ADP + Orthophosphate + 5'-Phosphoribosylglycinamide (R04144, EC 6.3.4.13). Catalysed by phosphoribosylamine---glycine ligase: purD (OHA34_22600).
(3) 5'-Phosphoribosylglycinamide => 5'-Phosphoribosyl-N-formylglycinamide. 10-Formyltetrahydrofolate + 5'-Phosphoribosylglycinamide <=> Tetrahydrofolate + 5'-Phosphoribosyl-N-formylglycinamide (R04325, EC 2.1.2.2). Catalysed by phosphoribosylglycinamide formyltransferase 1: purN (OHA34_19145).
(4) 5'-Phosphoribosyl-N-formylglycinamide => 2-(Formamido)-N1-(5'-phosphoribosyl)acetamidine. ATP + 5'-Phosphoribosyl-N-formylglycinamide + L-Glutamine + H2O <=> ADP + Orthophosphate + 2-(Formamido)-N1-(5'-phosphoribosyl)acetamidine + L-Glutamate (R04463, EC 6.3.5.3). Catalysed by phosphoribosylformylglycinamidine synthase subunit PurS: purS (OHA34_22055); phosphoribosylformylglycinamidine synthase subunit PurQ / glutaminase: purQ (OHA34_22045); phosphoribosylformylglycinamidine synthase subunit PurL: purL (OHA34_22040).
(5) 2-(Formamido)-N1-(5'-phosphoribosyl)acetamidine => Aminoimidazole ribotide. ATP + 2-(Formamido)-N1-(5'-phosphoribosyl)acetamidine <=> ADP + Orthophosphate + Aminoimidazole ribotide (R04208, EC 6.3.3.1). Catalysed by phosphoribosylformylglycinamidine cyclo-ligase: purM (OHA34_21975).
(6) Aminoimidazole ribotide => 5-Carboxyamino-1-(5-phospho-D-ribosyl)imidazole. ATP + Aminoimidazole ribotide + HCO3- <=> ADP + Orthophosphate + 5-Carboxyamino-1-(5-phospho-D-ribosyl)imidazole (R07404, EC 6.3.4.18). Catalysed by 5-(carboxyamino)imidazole ribonucleotide synthase: OHA34_18770.
(7) 5-Carboxyamino-1-(5-phospho-D-ribosyl)imidazole <=> 1-(5-Phospho-D-ribosyl)-5-amino-4-imidazolecarboxylate (R07405, EC 5.4.99.18). Catalysed by 5-(carboxyamino)imidazole ribonucleotide mutase: purE (OHA34_18765).
(8) 1-(5-Phospho-D-ribosyl)-5-amino-4-imidazolecarboxylate <=> 1-(5'-Phosphoribosyl)-5-amino-4-(N-succinocarboxamide)-imidazole. ATP + 1-(5-Phospho-D-ribosyl)-5-amino-4-imidazolecarboxylate + L-Aspartate <=> ADP + Orthophosphate + 1-(5'-Phosphoribosyl)-5-amino-4-(N-succinocarboxamide)-imidazole (R04591, EC 6.3.2.6). Catalysed by phosphoribosylaminoimidazole-succinocarboxamide synthase: OHA34_24965.
(9) 1-(5'-Phosphoribosyl)-5-amino-4-(N-succinocarboxamide)-imidazole <=> 1-(5'-Phosphoribosyl)-5-amino-4-imidazolecarboxamide. 1-(5'-Phosphoribosyl)-5-amino-4-(N-succinocarboxamide)-imidazole <=> Fumarate + 1-(5'-Phosphoribosyl)-5-amino-4-imidazolecarboxamide (R04559, EC 4.3.2.2). Catalysed by adenylosuccinate lyase: purB (OHA34_22605).
(10) 1-(5'-Phosphoribosyl)-5-amino-4-imidazolecarboxamide => 1-(5'-Phosphoribosyl)-5-formamido-4-imidazolecarboxamide. 10-Formyltetrahydrofolate + 1-(5'-Phosphoribosyl)-5-amino-4-imidazolecarboxamide <=> Tetrahydrofolate + 1-(5'-Phosphoribosyl)-5-formamido-4-imidazolecarboxamide (R04560, EC 2.1.2.3). Catalysed by phosphoribosylaminoimidazolecarboxamide formyltransferase / IMP cyclohydrolase: purH (OHA34_19140).
(11) 1-(5'-Phosphoribosyl)-5-formamido-4-imidazolecarboxamide <=> IMP. IMP + H2O <=> 1-(5'-Phosphoribosyl)-5-formamido-4-imidazolecarboxamide (R01127, EC 3.5.4.10). Catalysed by phosphoribosylaminoimidazolecarboxamide formyltransferase / IMP cyclohydrolase: purH.

[Reaction sequence 2]
(1) Xanthine => Urate. Xanthine + NAD+ + H2O <=> Urate + NADH + H+ (R02103, EC 1.17.1.4). Catalysed by xanthine dehydrogenase YagR molybdenum-binding subunit: OHA34_15525; xanthine dehydrogenase YagS FAD-binding subunit: OHA34_15530; xanthine dehydrogenase YagT iron-sulfur-binding subunit: OHA34_15535.
(2) Urate => 5-Hydroxyisourate. Urate + Oxygen + H2O <=> 5-Hydroxyisourate + Hydrogen peroxide (R02106, EC 1.7.3.3). Catalysed by urate oxidase: pucL (OHA34_32020).
(3) 5-Hydroxyisourate => 5-Hydroxy-2-oxo-4-ureido-2,5-dihydro-1H-imidazole-5-carboxylate. 5-Hydroxyisourate + H2O <=> 5-Hydroxy-2-oxo-4-ureido-2,5-dihydro-1H-imidazole-5-carboxylate (R06601, EC 3.5.2.17). Catalysed by 5-hydroxyisourate hydrolase: uraH (OHA34_34925).
(4) 5-Hydroxy-2-oxo-4-ureido-2,5-dihydro-1H-imidazole-5-carboxylate => (S)-Allantoin. 5-Hydroxy-2-oxo-4-ureido-2,5-dihydro-1H-imidazole-5-carboxylate <=> (S)-Allantoin + CO2 (R06604, EC 4.1.1.97). Catalysed by 2-oxo-4-hydroxy-4-carboxy-5-ureidoimidazoline decarboxylase: uraD (OHA34_32015).
(5) (S)-Allantoin <=> Allantoate. (S)-Allantoin + H2O <=> Allantoate (R02425, EC 3.5.2.5). Catalysed by allantoinase: OHA34_06135, allB (OHA34_32045).
(6) Allantoate <=> Urea. Allantoate + H2O <=> (S)-Ureidoglycolate + Urea (R02422, EC 3.5.3.4). Catalysed by allantoicase: alc (OHA34_32050).

[Reaction sequence 3 (genes listed for only part of it)]
(1) AMP => IMP. Reaction R00181. No gene is listed for this step.
(2) IMP => Inosine. IMP + H2O <=> Inosine + Orthophosphate (R01126, EC 3.1.3.5). Catalysed by 5'-nucleotidase: OHA34_26725; 5'-nucleotidase: OHA34_03060; 5'/3'-nucleotidase: surE (OHA34_14360).
(3) From the substrate of step 1: AMP => Adenosine. AMP + H2O <=> Adenosine + Orthophosphate (R00183, EC 3.1.3.5). Catalysed by 5'-nucleotidase: OHA34_26725; 5'-nucleotidase: OHA34_03060; 5'/3'-nucleotidase: surE.
(4) Adenosine => Inosine. Adenosine + H2O <=> Inosine + Ammonia (R01560, EC 3.5.4.4). Catalysed by adenosine deaminase: add (OHA34_09125), OHA34_19000, OHA34_19945, add (OHA34_20620); purine-nucleoside/S-methyl-5'-thioadenosine phosphorylase / adenosine deaminase: pgeF (OHA34_36385).
(5) Inosine <=> Hypoxanthine. Inosine + Orthophosphate <=> Hypoxanthine + alpha-D-Ribose 1-phosphate (R01863, EC 2.4.2.1). Catalysed by purine-nucleoside phosphorylase: OHA34_18985; purine-nucleoside/S-methyl-5'-thioadenosine phosphorylase / adenosine deaminase: pgeF.
(6) Hypoxanthine => Xanthine. Hypoxanthine + NAD+ + H2O <=> Xanthine + NADH + H+ (R01768, EC 1.17.1.4). Catalysed by xanthine dehydrogenase YagR molybdenum-binding subunit: OHA34_15525; xanthine dehydrogenase YagS FAD-binding subunit: OHA34_15530; xanthine dehydrogenase YagT iron-sulfur-binding subunit: OHA34_15535.
(7) Xanthine => Urate. Reaction R02103 (OHA34_15525, OHA34_15530, OHA34_15535), as in step 1 of reaction sequence 2.

[Reaction sequence 4]
(1) IMP => Xanthosine 5'-phosphate. IMP + NAD+ + H2O <=> Xanthosine 5'-phosphate + NADH + H+ (R01130, EC 1.1.1.205). Catalysed by IMP dehydrogenase: OHA34_19365, guaB (OHA34_19370).
(2) Xanthosine 5'-phosphate => GMP. ATP + Xanthosine 5'-phosphate + Ammonia <=> AMP + Diphosphate + GMP (R01230, EC 6.3.5.2). Catalysed by GMP synthase (glutamine-hydrolysing): guaA (OHA34_19325). Alternatively: ATP + Xanthosine 5'-phosphate + L-Glutamine + H2O <=> AMP + Diphosphate + GMP + L-Glutamate (R01231, EC 6.3.5.2). Catalysed by GMP synthase (glutamine-hydrolysing): guaA.
(3) GMP <=> GDP. ATP + GMP <=> ADP + GDP (R00332, EC 2.7.4.8). Catalysed by guanylate kinase: OHA34_22950, gmk (OHA34_35830).
(4) GDP <=> GTP. ATP + GDP <=> ADP + GTP (R00330, EC 2.7.4.6). Catalysed by nucleoside-diphosphate kinase: ndk (OHA34_12960).

[Reaction sequence 5]
(1) IMP => N6-(1,2-Dicarboxyethyl)-AMP. GTP + IMP + L-Aspartate <=> GDP + Orthophosphate + N6-(1,2-Dicarboxyethyl)-AMP (R01135, EC 6.3.4.4). Catalysed by adenylosuccinate synthase: OHA34_22585, OHA34_34835.
(2) N6-(1,2-Dicarboxyethyl)-AMP => AMP. N6-(1,2-Dicarboxyethyl)-AMP <=> Fumarate + AMP (R01083, EC 4.3.2.2). Catalysed by adenylosuccinate lyase: purB.
(3) AMP <=> ADP. ATP + AMP <=> 2 ADP (R00127, EC 2.7.4.3). Catalysed by adenylate kinase: OHA34_05325, OHA34_19670.
(4) ADP <=> ATP. ATP + NDP <=> ADP + Nucleoside triphosphate (R00331, EC 2.7.4.6). Catalysed by nucleoside-diphosphate kinase: ndk.

[Reaction sequence 6]
(1) ADP => dADP. dADP + Thioredoxin disulfide + H2O <=> Thioredoxin + ADP (R02017, EC 1.17.4.1). Catalysed by ribonucleoside-diphosphate reductase alpha chain: OHA34_12640, OHA34_25110; ribonucleoside-diphosphate reductase beta chain: OHA34_25115.
(2) dADP <=> dATP. ATP + dADP <=> ADP + dATP (R01137, EC 2.7.4.6). Catalysed by nucleoside-diphosphate kinase: ndk.
(3) New starting compound: GDP => dGDP. dGDP + Thioredoxin disulfide + H2O <=> GDP + Thioredoxin (R02019, EC 1.17.4.1). Catalysed by ribonucleoside-diphosphate reductase alpha chain: OHA34_12640, OHA34_25110; ribonucleoside-diphosphate reductase beta chain: OHA34_25115.
(4) dGDP <=> dGTP. ATP + dGDP <=> ADP + dGTP (R01857, EC 2.7.4.6). Catalysed by nucleoside-diphosphate kinase: ndk.
(5) New starting compound: CDP => dCDP. dCDP + Thioredoxin disulfide + H2O <=> Thioredoxin + CDP (R02024, EC 1.17.4.1). Catalysed by ribonucleoside-diphosphate reductase alpha chain: OHA34_12640, OHA34_25110; ribonucleoside-diphosphate reductase beta chain: OHA34_25115.
(6) dCDP => dCTP. ATP + dCDP <=> ADP + dCTP (R02326, EC 2.7.4.6). Catalysed by nucleoside-diphosphate kinase: ndk.
(7) New starting compound: UDP => dUDP. dUDP + Thioredoxin disulfide + H2O <=> Thioredoxin + UDP (R02018, EC 1.17.4.1). Catalysed by ribonucleoside-diphosphate reductase alpha chain: OHA34_12640, OHA34_25110; ribonucleoside-diphosphate reductase beta chain: OHA34_25115.
(8) dUDP => dUTP. ATP + dUDP <=> ADP + dUTP (R02331, EC 2.7.4.6). Catalysed by nucleoside-diphosphate kinase: ndk.

[Reaction sequence 7 (genes listed for only part of it)]
(1) GMP => Guanosine. GMP + H2O <=> Guanosine + Orthophosphate (R01227, EC 3.1.3.5). Catalysed by 5'-nucleotidase: OHA34_26725; 5'-nucleotidase: OHA34_03060; 5'/3'-nucleotidase: surE.
(2) Guanosine <=> Guanine. Guanosine + Orthophosphate <=> Guanine + alpha-D-Ribose 1-phosphate (R02147, EC 2.4.2.1). Catalysed by purine-nucleoside phosphorylase: OHA34_18985; purine-nucleoside/S-methyl-5'-thioadenosine phosphorylase / adenosine deaminase: pgeF.
(3) Guanine => Xanthine. Reaction R01676. No gene is listed for this step.
(4) Xanthine => Urate. Reaction R02103 (OHA34_15525, OHA34_15530, OHA34_15535), as in step 1 of reaction sequence 2.

[Further reactions]
- D-Ribose 5-phosphate => 5-Phospho-alpha-D-ribose 1-diphosphate. ATP + D-Ribose 5-phosphate <=> AMP + 5-Phospho-alpha-D-ribose 1-diphosphate (R01049, EC 2.7.6.1). Catalysed by ribose-phosphate pyrophosphokinase: OHA34_29425.
- 1-(5'-Phosphoribosyl)-5-amino-4-imidazolecarboxamide <=> 5-Amino-4-imidazolecarboxyamide. 1-(5'-Phosphoribosyl)-5-amino-4-imidazolecarboxamide + Diphosphate <=> 5-Amino-4-imidazolecarboxyamide + 5-Phospho-alpha-D-ribose 1-diphosphate (R04378, EC 2.4.2.7). Catalysed by adenine phosphoribosyltransferase: OHA34_00755.
- Adenine => Hypoxanthine. Adenine + H2O <=> Hypoxanthine + Ammonia (R01244, EC 3.5.4.2). Catalysed by adenine deaminase: add (OHA34_28345).
- Hypoxanthine => IMP. IMP + Diphosphate <=> Hypoxanthine + 5-Phospho-alpha-D-ribose 1-diphosphate (R01132, EC 2.4.2.8). Catalysed by hypoxanthine phosphoribosyltransferase: hpt (OHA34_20820).
- Adenine <=> Deoxyadenosine. Deoxyadenosine + Orthophosphate <=> Adenine + 2-Deoxy-D-ribose 1-phosphate (R02557, EC 2.4.2.1). Catalysed by purine-nucleoside phosphorylase: OHA34_18985.
- dAMP <=> dADP. ATP + dAMP <=> ADP + dADP (R01547, EC 2.7.4.3). Catalysed by adenylate kinase: OHA34_05325, OHA34_19670.
- dAMP <=> Deoxyadenosine. dAMP + H2O <=> Deoxyadenosine + Orthophosphate (R02088, EC 3.1.3.5). Catalysed by 5'-nucleotidase: OHA34_26725; 5'-nucleotidase: OHA34_03060; 5'/3'-nucleotidase: surE.
- Deoxyadenosine => Deoxyinosine. Deoxyadenosine + H2O <=> Deoxyinosine + Ammonia (R02556, EC 3.5.4.4). Catalysed by adenosine deaminase: add, OHA34_19000, OHA34_19945.
- Deoxyinosine <=> Hypoxanthine. Deoxyinosine + Orthophosphate <=> Hypoxanthine + 2-Deoxy-D-ribose 1-phosphate (R02748, EC 2.4.2.1). Catalysed by purine-nucleoside phosphorylase: OHA34_18985.
- AMP <=> Adenine. AMP + Diphosphate <=> Adenine + 5-Phospho-alpha-D-ribose 1-diphosphate (R00190, EC 2.4.2.7). Catalysed by adenine phosphoribosyltransferase: OHA34_00755.
- Adenosine <=> AMP. ATP + Adenosine <=> ADP + AMP (R00185, EC 2.7.1.20). Catalysed by adenosine kinase: OHA34_35380.
- Adenosine <=> Adenine. Adenosine + Orthophosphate <=> Adenine + alpha-D-Ribose 1-phosphate (R01561, EC 2.4.2.1). Catalysed by purine-nucleoside phosphorylase: OHA34_18985; purine-nucleoside/S-methyl-5'-thioadenosine phosphorylase / adenosine deaminase: pgeF.
- Xanthine => Xanthosine 5'-phosphate. Xanthosine 5'-phosphate + Diphosphate <=> Xanthine + 5-Phospho-alpha-D-ribose 1-diphosphate (R02142, EC 2.4.2.8). Catalysed by hypoxanthine phosphoribosyltransferase: hpt.
- Xanthosine 5'-phosphate => Xanthosine. Xanthosine 5'-phosphate + H2O <=> Xanthosine + Orthophosphate (R02719, EC 3.1.3.5). Catalysed by 5'-nucleotidase: OHA34_26725; 5'-nucleotidase: OHA34_03060; 5'/3'-nucleotidase: surE.
- Xanthosine <=> Xanthine. Xanthosine + Orthophosphate <=> Xanthine + alpha-D-Ribose 1-phosphate (R02297, EC 2.4.2.1). Catalysed by purine-nucleoside phosphorylase: OHA34_18985.
- Urea => HCO3- + Ammonia. Urea + 2 H2O <=> HCO3- + 2 Ammonia (R13420, EC 3.5.1.5). Catalysed by urease subunit alpha: ureC (OHA34_17530); urease subunit beta: OHA34_17535; urease subunit gamma: OHA34_17545.
- Carbamoyl phosphate => HCO3- + Ammonia. ATP + Ammonia + HCO3- <=> ADP + Carbamoyl phosphate + H2O (R00150, EC 2.7.2.2). Catalysed by carbamate kinase: arcC (OHA34_01490), OHA34_36160.
- ADP => P1,P4-Bis(5'-adenosyl)tetraphosphate. ADP + ATP <=> Orthophosphate + P1,P4-Bis(5'-adenosyl)tetraphosphate (R00126, EC 2.7.7.53). Catalysed by ATP adenylyltransferase: OHA34_00645.
- ATP => 3',5'-Cyclic AMP. ATP <=> 3',5'-Cyclic AMP + Diphosphate (R00089, EC 4.6.1.1). Catalysed by adenylate cyclase: OHA34_01110, OHA34_18810, OHA34_23020, OHA34_25620.
- 3',5'-Cyclic AMP => AMP. 3',5'-Cyclic AMP + H2O <=> AMP (R00191, EC 3.1.4.53). Catalysed by 3',5'-cyclic-AMP phosphodiesterase: OHA34_19655.
- GMP => IMP. IMP + Ammonia + NADP+ <=> GMP + NADPH + H+ (R01134, EC 1.7.1.7). Catalysed by GMP reductase: OHA34_05975.
- Guanine => GMP. GMP + Diphosphate <=> Guanine + 5-Phospho-alpha-D-ribose 1-diphosphate (R01229, EC 2.4.2.8). Catalysed by hypoxanthine phosphoribosyltransferase: hpt.
- dGTP => dGMP. dGTP + H2O <=> dGMP + Diphosphate (R01855, EC 3.6.1.-). Catalysed by XTP/dITP diphosphohydrolase: rdgB (OHA34_16470).
- dGMP <=> Deoxyguanosine. dGMP + H2O <=> Deoxyguanosine + Orthophosphate (R01968, EC 3.1.3.5). Catalysed by 5'-nucleotidase: OHA34_26725; 5'-nucleotidase: OHA34_03060; 5'/3'-nucleotidase: surE.
- dGMP <=> dGDP. ATP + dGMP <=> ADP + dGDP (R02090, EC 2.7.4.8). Catalysed by guanylate kinase: OHA34_22950, gmk.
- N6-Succino-2-amino-2'-deoxyadenylate => dZMP. N6-Succino-2-amino-2'-deoxyadenylate <=> dZMP + Fumarate (R12851, EC 4.3.2.2). Catalysed by adenylosuccinate lyase: purB.
- dZMP => dZDP. dZMP + ATP <=> dZDP + ADP (R12852, EC 2.7.4.8). Catalysed by guanylate kinase: OHA34_22950, gmk.
- dZDP => dZTP. dZDP + ATP <=> dZTP + ADP (R12853, EC 2.7.4.6). Catalysed by nucleoside-diphosphate kinase: ndk.
- Deoxyguanosine <=> Guanine. Deoxyguanosine + Orthophosphate <=> Guanine + 2-Deoxy-D-ribose 1-phosphate (R01969, EC 2.4.2.1). Catalysed by purine-nucleoside phosphorylase: OHA34_18985.
- dGTP => Deoxyguanosine. dGTP + H2O <=> Deoxyguanosine + Triphosphate (R01856, EC 3.1.5.1). Catalysed by dGTPase: OHA34_34575.
- GTP => Guanosine 3'-diphosphate 5'-triphosphate. ATP + GTP <=> AMP + Guanosine 3'-diphosphate 5'-triphosphate (R00429, EC 2.7.6.5). Catalysed by GTP diphosphokinase / guanosine-3',5'-bis(diphosphate) 3'-diphosphatase: OHA34_00760, OHA34_12045.
- Guanosine 3'-diphosphate 5'-triphosphate <=> Guanosine 3',5'-bis(diphosphate). Guanosine 3'-diphosphate 5'-triphosphate + H2O <=> Guanosine 3',5'-bis(diphosphate) + Orthophosphate (R03409, EC 3.6.1.11, 3.6.1.40). Catalysed by exopolyphosphatase / guanosine-5'-triphosphate,3'-diphosphate pyrophosphatase: OHA34_08785, OHA34_29670.
- Guanosine 3',5'-bis(diphosphate) <=> GDP. Guanosine 3',5'-bis(diphosphate) + H2O <=> GDP + Diphosphate (R00336, EC 3.1.7.2). Catalysed by GTP diphosphokinase / guanosine-3',5'-bis(diphosphate) 3'-diphosphatase: OHA34_00760, OHA34_12045.
- GTP => 3',5'-Cyclic GMP. GTP <=> 3',5'-Cyclic GMP + Diphosphate (R00434, EC 4.6.1.1). Catalysed by adenylate cyclase: OHA34_01110, OHA34_18810, OHA34_23020, OHA34_25620.
- IDP <=> ITP. ATP + IDP <=> ADP + ITP (R00722, EC 2.7.4.6). Catalysed by nucleoside-diphosphate kinase: ndk.
- ITP => IMP. ITP + H2O <=> IMP + Diphosphate (R00720, EC 3.6.1.66). Catalysed by XTP/dITP diphosphohydrolase: rdgB.
- alpha-D-Ribose 1-phosphate <=> D-Ribose 5-phosphate (R01057, EC 5.4.2.2). Catalysed by phosphoglucomutase: pgm (OHA34_38250).
- XTP => Xanthosine 5'-phosphate. XTP + H2O <=> Xanthosine 5'-phosphate + Diphosphate (R02720, EC 3.6.1.66). Catalysed by XTP/dITP diphosphohydrolase: rdgB.
- dIDP <=> dITP. ATP + dIDP <=> ADP + dITP (R03530, EC 2.7.4.6). Catalysed by nucleoside-diphosphate kinase: ndk.
- dITP => 2'-Deoxyinosine 5'-phosphate. dITP + H2O <=> 2'-Deoxyinosine 5'-phosphate + Diphosphate (R03531, EC 3.6.1.66). Catalysed by XTP/dITP diphosphohydrolase: rdgB.
- 3'-AMP => Adenosine. 3'-AMP + H2O <=> Adenosine + Orthophosphate (R01562, EC 3.1.3.6). Catalysed by 5'/3'-nucleotidase: surE.
- Guanosine 3'-phosphate => Guanosine. Guanosine 3'-phosphate + H2O <=> Guanosine + Orthophosphate (R02148, EC 3.1.3.6). Catalysed by 5'/3'-nucleotidase: surE.
- Sulfate => Adenylyl sulfate. ATP + Sulfate <=> Diphosphate + Adenylyl sulfate (R00529, EC 2.7.7.4). Catalysed by sulfate adenylyltransferase subunit 1: OHA34_29470; sulfate adenylyltransferase subunit 2: cysD (OHA34_29465); sulfate adenylyltransferase: cysC (OHA34_29550).
- Adenylyl sulfate => P1,P4-Bis(5'-adenosyl)tetraphosphate. Adenylyl sulfate + ATP <=> Sulfate + P1,P4-Bis(5'-adenosyl)tetraphosphate (R01618, EC 2.7.7.53). Catalysed by ATP adenylyltransferase: OHA34_00645.

Name of this pathway: Purine metabolism - Spirillospora sp. NBC_01491
KEGG pathway spiq00230
Class: Metabolism > Nucleotide metabolism

[Modules complete in this genome]
- De novo purine biosynthesis, PRPP + glutamine => IMP (M00048)
- Adenine ribonucleotide biosynthesis, IMP => ADP,ATP (M00049)
- Guanine ribonucleotide biosynthesis, IMP => GDP,GTP (M00050)
- Deoxyribonucleotide biosynthesis, ADP/GDP/CDP/UDP => dATP/dGTP/dCTP/dUTP (M00053)
- PRPP biosynthesis, ribose-5P => PRPP (M00005)
- Purine degradation, xanthine => urea (M00546)
- Adenine ribonucleotide degradation, AMP => Urate (M00958)
